EMBL GEMs Peptoniphilus asaccharolyticus DSM 20463: Fatty Acid Metabolism
Organism: Peptoniphilus asaccharolyticus DSM 20463
3 reactions.
The model file names no subsystems; reactions are grouped by the subsystem or pathway that their identifiers have in BiGG, VMH, KEGG or MetaCyc, so a group may be only a fragment of its pathway.

reaction | equation | compartment | EC | gene rule | PMID
FAO10 | ATP + 9 CoA + 7 FAD + 8 H2O + 8 NAD+ + Octadecenoate (n-C18:1) => 9 Acetyl-CoA + AMP + 7 FADH2 + 8 H+ + 8 NADH + Diphosphate | cytosol | - | - | -
Fatty acid synthase  n C180 | 3 H+ + Hexadecanoate (n-C16:0) + Malonyl-CoA + 2 NADPH => CO2 + CoA + H2O + 2 NADP+ + Octadecanoate (n-C18:0) | cytosol | 2.3.1.85 | - | -
FAS200 | 3 H+ + Malonyl-CoA + 2 NADPH + Octadecanoate (n-C18:0) => CO2 + CoA + H2O + 2 NADP+ + Arachidic acid | cytosol | - | - | -